L-cysteine biosynthesis in Marivivens niveibacter

Class: Amino-acid biosynthesis. Proteins placed by automatic annotation (unreviewed entries).

Sub-pathway: L-cysteine from L-serine
Step 1 of 2: serine O-acetyltransferase (EC 2.3.1.30). Genes: BVC71_04265 (A0A251X1Z1)
  L-serine + acetyl-CoA = O-acetyl-L-serine + CoA [RHEA:24560]
